Phosphatidylcholine biosynthesis in Portunus trituberculatus

Class: Phospholipid metabolism. Proteins placed by automatic annotation (unreviewed entries).

Other members. Genes: F08C6.2 (E2C01_042948, A0A5B7FW11)
